Organism: Micromonas commoda
Source: MapMan bin assignment (PLAZA 5.0)

Component Pex5 (1):
MCO05G026

Component Pex7 (1):
MCO15G120

MapMan bin: Protein translocation > peroxisome > importomer translocation system > cargo-receptor system
Identifier: 23.4.1.1
Parent bin: Protein translocation > peroxisome > importomer translocation system
Child terms with annotated genes: Protein translocation > peroxisome > importomer translocation system > cargo-receptor system > component Pex5 (1); Protein translocation > peroxisome > importomer translocation system > cargo-receptor system > component Pex7 (1)
